Pathway: Porphyrin metabolism - Adlercreutzia equolifaciens
KEGG pathway aeq00860
Organism: Adlercreutzia equolifaciens (Prokaryotes > Bacteria > Actinomycetota > Adlercreutzia)
The steps and any description are KEGG's general ones. This genome's genes are matched to them by orthology.
Class: Metabolism > Metabolism of cofactors and vitamins

Porphyrins are a group of chemical compounds with the backbone ring structure consisting of four linked pyrrole units. Metal complexes of porphyrins, as well as those of corrinoids with the one-carbon shorter ring structure, play important biological roles. They include iron-containing heme, magnesium-containing chlorophyll, nickel-containing coenzyme F430 and cobalt-containing cobamide (such as vitamin B12 coenzyme) as shown in this map.

Reactions:
- L-Glutamate => L-Glutamyl-tRNA(Glu). tRNA(Glu) + L-Glutamate + ATP <=> L-Glutamyl-tRNA(Glu) + Diphosphate + AMP (R05578, EC 6.1.1.17). Catalysed by glutamyl-tRNA synthetase: AEQU_1037, AEQU_1227.
- L-Glutamyl-tRNA(Glu) => (S)-4-Amino-5-oxopentanoate. L-Glutamyl-tRNA(Glu) + NADPH + H+ <=> (S)-4-Amino-5-oxopentanoate + tRNA(Glu) + NADP+ (R04109, EC 1.2.1.70). Catalysed by glutamyl-tRNA reductase: AEQU_0714.
- Protoporphyrin => Heme. Protoporphyrin + Fe2+ <=> Heme + 2 H+ (R00310, EC 4.98.1.1). Catalysed by protoporphyrin/coproporphyrin ferrochelatase: AEQU_1009.
- Coproporphyrin III => Fe-coproporphyrin III. Fe-coproporphyrin III + 2 H+ <=> Coproporphyrin III + Fe2+ (R11329, EC 4.99.1.9). Catalysed by protoporphyrin/coproporphyrin ferrochelatase: AEQU_1009.
- Fe-coproporphyrin III => Heme. Fe-coproporphyrin III + 2 S-Adenosyl-L-methionine <=> Heme + 2 CO2 + 2 5'-Deoxyadenosine + 2 L-Methionine (R12002, EC 1.3.98.6). Catalysed by AdoMet-dependent heme synthase: AEQU_0715.
